Arginine biosynthesis in Cylindrospermopsis raciborskii N8

Genome GCF_018139025.1 (Cyanobacteriota); 10 of 12 orthologous groups present.

- ArgA, N-acetylglutamate synthase (COG1246; EC 2.3.1.1): J9B92_RS17200 (WP_006276109.1, 153 aa)
  L-glutamate + acetyl-CoA = N-acetyl-L-glutamate + CoA + H(+)
- ArgJ, Glutamate N-acetyltransferase (ornithine transacetylase) (COG1364; EC 2.3.1.1;EC 2.3.1.35): J9B92_RS15270 (WP_057178611.1, 413 aa)
  L-glutamate + acetyl-CoA = N-acetyl-L-glutamate + CoA + H(+); N(2)-acetyl-L-ornithine + L-glutamate = N-acetyl-L-glutamate + L-ornithine
- ArgB, N-acetylglutamate kinase (COG0548; EC 2.7.2.8): J9B92_RS05800 (WP_175459360.1, 297 aa)
  N-acetyl-L-glutamate + ATP = N-acetyl-L-glutamyl 5-phosphate + ADP
- ArgC, N-acetyl-gamma-glutamylphosphate reductase (COG0002; EC 1.2.1.38): J9B92_RS07075 (WP_057178374.1, 352 aa)
  N-acetyl-L-glutamate 5-semialdehyde + phosphate + NADP(+) = N-acetyl-L-glutamyl 5-phosphate + NADPH + H(+)
- ArgD, Acetylornithine aminotransferase (COG4992; EC 2.6.1.11;EC 2.6.1.17): J9B92_RS09940 (WP_040008583.1, 426 aa)
  N(2)-acetyl-L-ornithine + 2-oxoglutarate = N-acetyl-L-glutamate 5-semialdehyde + L-glutamate; N-succinyl-(2S,6S)-2,6-diaminopimelate + 2-oxoglutarate = (S)-2-succinylamino-6-oxoheptanedioate + L-glutamate
- CarA, Carbamoylphosphate synthase small subunit (COG0505; EC 6.3.5.5): J9B92_RS07290 (WP_057178345.1, 385 aa)
  hydrogencarbonate + L-glutamine + 2 ATP + H2O = carbamoyl phosphate + L-glutamate + 2 ADP + phosphate + 2 H(+)
- CarB, Carbamoylphosphate synthase large subunit (COG0458; EC 6.3.5.5): J9B92_RS00385 (WP_057177340.1, 1083 aa)
  hydrogencarbonate + L-glutamine + 2 ATP + H2O = carbamoyl phosphate + L-glutamate + 2 ADP + phosphate + 2 H(+)
- ArgF, Ornithine carbamoyltransferase (COG0078; EC 2.1.3.3): J9B92_RS15735 (WP_057178498.1, 306 aa)
  carbamoyl phosphate + L-ornithine = L-citrulline + phosphate + H(+)
- ArgG, Argininosuccinate synthase (COG0137; EC 6.3.4.5): J9B92_RS09370 (WP_006275589.1, 400 aa)
  L-citrulline + L-aspartate + ATP = 2-(N(omega)-L-arginino)succinate + AMP + diphosphate + H(+)
- ArgH, Argininosuccinate lyase (COG0165; EC 4.3.2.1): J9B92_RS07125 (WP_057178368.1, 462 aa)
  2-(N(omega)-L-arginino)succinate = fumarate + L-arginine
Not found in this genome: ArgD (COG0160), ArgE (COG0624)
